Pathway: Nitrotoluene degradation - Francisella tularensis subsp. novicida U112
KEGG pathway ftn00633
Organism: Francisella tularensis subsp. novicida U112 (Prokaryotes > Bacteria > other Gammaproteobacteria > Francisella)
The steps and any description are KEGG's general ones. This genome's genes are matched to them by orthology.
Class: Metabolism > Xenobiotics biodegradation and metabolism

Reactions:
  Trinitrotoluene => 4-Hydroxylamino-2,6-dinitrotoluene. Trinitrotoluene + 2 NADPH + 2 H+ <=> 4-Hydroxylamino-2,6-dinitrotoluene + 2 NADP+ + H2O (R08014, EC 1.-.-.-). Catalysed by nitroreductase / dihydropteridine reductase: nfnB (FTN_0218).
  Trinitrotoluene => 4-Hydroxylamino-2,6-dinitrotoluene. Trinitrotoluene + 2 NADH + 2 H+ <=> 4-Hydroxylamino-2,6-dinitrotoluene + 2 NAD+ + H2O (R08017, EC 1.-.-.-). Catalysed by nitroreductase / dihydropteridine reductase: nfnB.
  Trinitrotoluene => 2-Hydroxylamino-4,6-dinitrotoluene. Trinitrotoluene + 2 NADH + 2 H+ <=> 2-Hydroxylamino-4,6-dinitrotoluene + 2 NAD+ + H2O (R08042, EC 1.-.-.-). Catalysed by nitroreductase / dihydropteridine reductase: nfnB.
